L-histidine biosynthesis in Pseudoalteromonas piscicida

Class: Amino-acid biosynthesis. Proteins placed by automatic annotation (unreviewed entries).

Sub-pathway: L-histidine from 5-phospho-alpha-D-ribose 1-diphosphate
Step 1 of 9: ATP phosphoribosyltransferase (EC 2.4.2.17). Genes: hisG (CEX98_17350, A0A2A5JM44)
  1-(5-phospho-beta-D-ribosyl)-ATP + diphosphate = 5-phospho-alpha-D-ribose 1-diphosphate + ATP [RHEA:18473]
Step 3 of 9: phosphoribosyl-AMP cyclohydrolase (EC 3.5.4.19); phosphoribosyl-ATP diphosphatase (EC 3.6.1.31). Genes: hisI (CEX98_17315, A0A2A5JM11)
  1-(5-phospho-beta-D-ribosyl)-5'-AMP + H2O = 1-(5-phospho-beta-D-ribosyl)-5-[(5-phospho-beta-D-ribosylamino)methylideneamino]imidazole-4-carboxamide [RHEA:20049]
  1-(5-phospho-beta-D-ribosyl)-ATP + H2O = 1-(5-phospho-beta-D-ribosyl)-5'-AMP + diphosphate + H(+) [RHEA:22828]
Step 4 of 9: 1-(5-phosphoribosyl)-5-[(5-phosphoribosylamino)methylideneamino]imidazole-4-carboxamide isomerase (EC 5.3.1.16). Genes: hisA (CEX98_17325, A0A2A5JM46)
  1-(5-phospho-beta-D-ribosyl)-5-[(5-phospho-beta-D-ribosylamino)methylideneamino]imidazole-4-carboxamide = 5-[(5-phospho-1-deoxy-D-ribulos-1-ylimino)methylamino]-1-(5-phospho-beta-D-ribosyl)imidazole-4-carboxamide [RHEA:15469]
Step 5 of 9: imidazole glycerol-phosphate synthase (EC 4.3.2.10). Genes: hisF (CEX98_17320, A0A2A5JM38)
  5-[(5-phospho-1-deoxy-D-ribulos-1-ylimino)methylamino]-1-(5-phospho-beta-D-ribosyl)imidazole-4-carboxamide + L-glutamine = D-erythro-1-(imidazol-4-yl)glycerol 3-phosphate + 5-amino-1-(5-phospho-beta-D-ribosyl)imidazole-4-carboxamide + L-glutamate + H(+) [RHEA:24793]
Step 6 of 9: imidazoleglycerol-phosphate dehydratase (EC 4.2.1.19); histidinol-phosphatase (EC 3.1.3.15). Genes: hisB (CEX98_17335, A0A2A5JMB0)
  D-erythro-1-(imidazol-4-yl)glycerol 3-phosphate = 3-(imidazol-4-yl)-2-oxopropyl phosphate + H2O [RHEA:11040]
  L-histidinol phosphate + H2O = L-histidinol + phosphate [RHEA:14465]
Step 7 of 9: histidinol-phosphate transaminase (EC 2.6.1.9). Genes: hisC (CEX98_18030, A0A2A5JLM9), CEX98_17340 (A0A2A5JM36)
  L-histidinol phosphate + 2-oxoglutarate = 3-(imidazol-4-yl)-2-oxopropyl phosphate + L-glutamate [RHEA:23744]
Step 9 of 9: histidinol dehydrogenase (EC 1.1.1.23). Genes: hisD (CEX98_17345, A0A2A5JME3)
  L-histidinol + 2 NAD(+) + H2O = L-histidine + 2 NADH + 3 H(+) [RHEA:20641]
